Klebsiella_quasipneumoniae_IF2SW_B3 (RamanLab/Metabolic-Modelling-of-the-ISS-Microbiome): Lysine biosynthesis
Organism: Klebsiella quasipneumoniae
3 reactions.
The model file names no subsystems; reactions are grouped by the subsystem or pathway that their identifiers have in BiGG, VMH, KEGG or MetaCyc, so a group may be only a fragment of its pathway.

- L-2-Amino-6-oxopimelate → H2O + H+ + tetrahydrodipicolinate in the cytosol. rxn03012 (EC 3.5.99.-), no gene assigned.
- ATP + meso-2,6-Diaminopimelate + UDP-N-acetylmuramoyl-L-alanyl-D-glutamate → Phosphate + UDP-N-acetylmuramoyl-L-alanyl-D-gamma-glutamyl-meso-2-6-diaminopimelate + ADP + H+ in the cytosol. UDP-N-acetylmuramoyl-L-alanyl-D-glutamate:(L)-meso-2,6-diaminoheptanedioate gamma-ligase (ADP-forming) (EC 6.3.2.13), no gene assigned.
- ATP + Ala-Ala + UDP-N-acetylmuramoyl-L-alanyl-D-gamma-glutamyl-meso-2-6-diaminopimelate → Phosphate + UDP-N-acetylmuramoyl-L-alanyl-D-glutamyl-6-carboxy-L-lysyl-D-alanyl- D-alanine + ADP + H+ in the cytosol. UDP-N-acetylmuramoyl-L-alanyl-D-glutamyl-meso-2,6-diaminoheptanedioate:D-alanyl-D-alanine ligase(ADP-forming) (EC 6.3.2.15, 6.3.2.10), no gene assigned.